Focal adhesion - Nestor notabilis (Kea)
KEGG pathway nnt04510
Organism: Nestor notabilis (Kea) (Eukaryotes > Animals > Birds > Psittaciformes)
Genes are placed on KEGG's reference pathway by orthology. The organism may not use every step.
Class: Cellular Processes > Cellular community - eukaryotes

Cell-matrix adhesions play essential roles in important biological processes including cell motility, cell proliferation, cell differentiation, regulation of gene expression and cell survival. At the cell-extracellular matrix contact points, specialized structures are formed and termed focal adhesions, where bundles of actin filaments are anchored to transmembrane receptors of the integrin family through a multi-molecular complex of junctional plaque proteins. Some of the constituents of focal adhesions participate in the structural link between membrane receptors and the actin cytoskeleton, while others are signalling molecules, including different protein kinases and phosphatases, their substrates, and various adapter proteins. Integrin signaling is dependent upon the non-receptor tyrosine kinase activities of the FAK and src proteins as well as the adaptor protein functions of FAK, src and Shc to initiate downstream signaling events. These signalling events culminate in reorganization of the actin cytoskeleton; a prerequisite for changes in cell shape and motility, and gene expression. Similar morphological alterations and modulation of gene expression are initiated by the binding of growth factors to their respective receptors, emphasizing the considerable crosstalk between adhesion- and growth factor-mediated signalling.

Interactions and regulation (reference wiring, genes placed by orthology):
* VWF group (VWF, THBS1, THBS4, COMP, THBS2, LAMC1, FN1, COL1A2, COL4A5, COL4A2, COL4A1, COL4A6, COL4A3, COL4A4, COL6A3, COL6A1, COL6A2, LAMA3, LAMA4, LAMB4, LAMC2, LAMC3, CHAD, RELN, SPP1, VTN, TNC, TNN, TNR, IBSP, 104404236 [THBS2S], 104408629 [LAMB1], 104405799 [LAMA1_2], 104413661 [LAMA1_2], 104409648 [COL1A], 104401451 [COL9A], 104405694 [COL9A], 104411910 [LAMA3_5]) activates the complex of ITGB3 group (ITGB3, ITGB4, ITGB5, ITGB6, ITGB8, 104400538 [ITGB1]) + ITGA1 group (ITGA1, ITGA2, ITGA3, ITGA4, ITGA6, ITGAV, ITGA8).
* FLNB binds the complex of ITGB3 group + ITGA1 group.
* ZYX binds 104402220 [ACTN1_4] and 104401036 [ACTB_G1]/104405778 [ACTB_G1].
* 104402220 [ACTN1_4] binds the complex of ITGB3 group + ITGA1 group.
* EMP2 binds ITGB3 group.
* ITGB3 group binds CAV1/CAV2/CAV3 and 104408442 [PRKCA]/104405779 [PRKCB].
* ITGB3 group activates SRC and PTK2.
* CAV1/CAV2/CAV3 activates FYN.
* FYN activates SHC3/SHC4 by phosphorylation.
* SHC3/SHC4 activates GRB2.
* GRB2 activates SOS2.
* SOS2 activates HRAS.
* HRAS activates PIK3CB group (PIK3CB, PIK3CD, PIK3CA, PIK3R3, PIK3R1, 104413180 [PIK3R1_2_3]) and RAF1.
* PIK3CB group is linked to PDPK1, 104404908 [AKT]/104405182 [AKT]/104408229 [AKT] and VAV3/104404637 [VAV] via Phosphatidylinositol-3,4,5-trisphosphate.
* PDPK1 phosphorylates 104404908 [AKT]/104405182 [AKT]/104408229 [AKT].
* 104404908 [AKT]/104405182 [AKT]/104408229 [AKT] inhibits 104409483 [GSK3B] by phosphorylation.
* 104409483 [GSK3B] inhibits CTNNB1 by phosphorylation.
* CTNNB1 induces expression of CCND2/104407973 [CCND3].
* VAV3/104404637 [VAV] activates RAC2/RAC3/104400851 [RAC1].
* RAC2/RAC3/104400851 [RAC1] activates PAK1 group (PAK1, PAK2, PAK3, PAK5, PAK6).
* RAC2/RAC3/104400851 [RAC1] acts indirectly on MAPK8/MAPK10/MAPK9 (phosphorylation).
* RAC2/RAC3/104400851 [RAC1] indirectly activates 104401036 [ACTB_G1]/104405778 [ACTB_G1].
* PAK1 group phosphorylates RAF1 and MAP2K1.
* PAK1 group inhibits MYLK group (MYLK, MYLK3, 104405076 [MYLK], 104412795 [MYLK]) by phosphorylation.
* MYLK group activates MYL2 group (MYL2, 104401860 [MYL10], 104401263 [MYL12], 104402613 [MYL12]) by phosphorylation.
* MYL2 group activates 104401036 [ACTB_G1]/104405778 [ACTB_G1].
* RAF1 phosphorylates MAP2K1.
* MAP2K1 phosphorylates 104408030 [ERK].
* 104408030 [ERK] phosphorylates BCL2.
* MAPK8/MAPK10/MAPK9 phosphorylates JUN.
* JUN induces expression of CCND2/104407973 [CCND3].
* 104408442 [PRKCA]/104405779 [PRKCB] activates PTK2 by phosphorylation.
* PTK2 activates PIK3CB group and GRB2.
* PTK2 phosphorylates SRC, RASGRF1 and 104408939 [BCAR1].
* PTK2 activates SHC3/SHC4 and PXN by phosphorylation.
* PTK2 acts indirectly on 104408713 [CAPN2].
* RASGRF1 activates RHOA.
* RHOA activates ROCK2/104403821 [ROCK1] and PIP5K1A/PIP5K1B/PIP5K1C.
* ROCK2/104403821 [ROCK1] phosphorylates MYL2 group.
* ROCK2/104403821 [ROCK1] inhibits PPP1CB group (PPP1CB, PPP1R12A, 104400687 [PPP1C], 104400689 [PPP1C], 104404715 [PPP1R12B]) by phosphorylation.
* PPP1CB group inhibits MYL2 group by dephosphorylation.
* PIP5K1A/PIP5K1B/PIP5K1C is linked to VCL and 104401036 [ACTB_G1]/104405778 [ACTB_G1] via 1-Phosphatidyl-D-myo-inositol 4,5-bisphosphate.
* VCL binds 104402220 [ACTN1_4], TLN2/TLN1 and 104401036 [ACTB_G1]/104405778 [ACTB_G1].
* TLN2/TLN1 binds the complex of ITGB3 group + ITGA1 group.
* PXN binds the complex of ITGB3 group + ITGA1 group, VCL and PARVA/PARVB/PARVG.
* PXN acts indirectly on 104401036 [ACTB_G1]/104405778 [ACTB_G1].
* PARVA/PARVB/PARVG binds the complex of ITGB3 group + ITGA1 group and 104401036 [ACTB_G1]/104405778 [ACTB_G1].
* SRC phosphorylates ARHGAP35/ARHGAP5.
* ARHGAP35/ARHGAP5 inhibits RHOA.
* 104408713 [CAPN2] inhibits TLN2/TLN1.
* 104408939 [BCAR1] activates CRK/CRKL.
* CRK/CRKL activates 104412106 [DOCK1], RAPGEF1 and PXN.
* RAPGEF1 activates RAP1A/104411965 [RAP1B].
* RAP1A/104411965 [RAP1B] activates MAPK8/MAPK10/MAPK9 and BRAF.
* BRAF phosphorylates MAP2K1.
* 104412106 [DOCK1] activates RAC2/RAC3/104400851 [RAC1].
* PTEN inhibits PTK2 by dephosphorylation.
* PTEN inhibits Phosphatidylinositol-3,4,5-trisphosphate by dephosphorylation.
* Phosphatidylinositol-3,4,5-trisphosphate activates PDPK1 and 104404908 [AKT]/104405182 [AKT]/104408229 [AKT].
* CDC42 activates PAK1 group.
* CDC42 indirectly activates 104401036 [ACTB_G1]/104405778 [ACTB_G1] and RAC2/RAC3/104400851 [RAC1].
* PDGFA group (PDGFA, PDGFB, VEGFA, PGF, VEGFC, VEGFD, PDGFD, PDGFC, IGF1, 104409459 [HGF]) activates PDGFRA group (PDGFRA, IGF1R, PDGFRB, FLT1, FLT4, KDR, MET, 104407420 [FLT1]).
* PDGFRA group activates SHC3/SHC4, PTK2 and PIK3CB group.
* EMP1 binds PDGFRA group.

Genes:
* COL1A2 (104407698): collagen alpha-2(I) chain [K06236]
* 104409648: LOW QUALITY PROTEIN: collagen alpha-1(I) chain-like [K06236]
* COL4A5 (104404830): collagen alpha-5(IV) chain [K06237]
* COL4A2 (104407216): LOW QUALITY PROTEIN: collagen alpha-2(IV) chain [K06237]
* COL4A1 (104410227): collagen alpha-1(IV) chain [K06237]
* COL4A6 (104411426): collagen alpha-6(IV) chain [K06237]
* COL4A3 (104412532): collagen alpha-3(IV) chain [K06237]
* COL4A4 (104413002): collagen alpha-4(IV) chain [K06237]
* COL6A3 (104407274): collagen alpha-3(VI) chain [K06238]
* COL6A1 (104410750): collagen alpha-1(VI) chain [K06238]
* COL6A2 (104410751): collagen alpha-2(VI) chain [K06238]
* 104401451: LOW QUALITY PROTEIN: collagen alpha-3(IX) chain-like [K08131]
* 104405694: collagen alpha-2(IX) chain-like [K08131]
* 104405799: laminin subunit alpha-2-like [K05637]
* 104413661: LOW QUALITY PROTEIN: laminin subunit alpha-1-like [K05637]
* 104411910: LOW QUALITY PROTEIN: laminin subunit alpha-5-like [K06240]
* LAMA3 (104412365): laminin subunit alpha-3 [K06240]
* LAMA4 (104410555): laminin subunit alpha-4 [K06241]
* 104408629: LOW QUALITY PROTEIN: laminin subunit beta-1-like [K05636]
* LAMB4 (104412158): laminin subunit beta-4 [K06245]
* LAMC1 (104402141): laminin subunit gamma-1 [K05635]
* LAMC2 (104406707): laminin subunit gamma-2 [K06246]
* LAMC3 (104412639): LOW QUALITY PROTEIN: laminin subunit gamma-3 [K06247]
* CHAD (104409869): chondroadherin [K06248]
* RELN (104399344): LOW QUALITY PROTEIN: reelin [K06249; EC 3.4.21.-]
* THBS1 (104400129): thrombospondin-1 [K16857]
* 104404236: LOW QUALITY PROTEIN: thrombospondin-3-like [K04659]
* THBS4 (104405064): thrombospondin-4 [K04659]
* COMP (104408884): cartilage oligomeric matrix protein [K04659]
* THBS2 (104409358): thrombospondin-2 [K04659]
* FN1 (104408766): fibronectin [K05717]
* SPP1 (104409686): osteopontin [K06250]
* VTN (104412710): vitronectin [K06251]
* TNC (104407205): tenascin [K06252]
* TNN (104409772): LOW QUALITY PROTEIN: tenascin-N [K06252]
* TNR (104409904): tenascin-R isoform X1 [K06252]
* VWF (104405586): von Willebrand factor [K03900]
* IBSP (104411498): bone sialoprotein 2 [K06253]
* ITGA1 (104403153): integrin alpha-1 [K06480]
* ITGA2 (104410325): integrin alpha-2 [K06481]
* ITGA3 (104405293): LOW QUALITY PROTEIN: integrin alpha-3 [K06482]
* ITGA4 (104411070): LOW QUALITY PROTEIN: integrin alpha-4 [K06483]
* ITGA6 (104399833): integrin alpha-6 [K06485]
* ITGA8 (104412390): integrin alpha-8 [K06584]
* ITGAV (104400010): integrin alpha-V [K06487]
* 104400538: integrin beta-1-like [K05719]
* ITGB3 (104410905): integrin beta-3 [K06493]
* ITGB4 (104408416): integrin beta-4 [K06525]
* ITGB5 (104399570): integrin beta-5 [K06588]
* ITGB6 (104409466): integrin beta-6 [K06589]
* ITGB8 (104400240): integrin beta-8 [K06591]
* EMP2 (104400679): epithelial membrane protein 2 [K26256]
* PDGFA (104401729): platelet-derived growth factor subunit A [K04359]
* PDGFB (104404911): LOW QUALITY PROTEIN: platelet-derived growth factor subunit B [K17386]
* PDGFD (104408848): platelet-derived growth factor D [K05450]
* PDGFC (104410372): platelet-derived growth factor C [K05450]
* IGF1 (104412813): LOW QUALITY PROTEIN: insulin-like growth factor I [K05459]
* VEGFA (104404672): vascular endothelial growth factor A [K05448]
* PGF (104401121): placenta growth factor [K16859]
* VEGFC (104400737): vascular endothelial growth factor C [K05449]
* VEGFD (104402582): vascular endothelial growth factor D [K05449]
* 104409459: hepatocyte growth factor-like [K05460]
* PDGFRA (104404822): platelet-derived growth factor receptor alpha [K04363; EC 2.7.10.1]
* PDGFRB (104413057): platelet-derived growth factor receptor beta [K05089; EC 2.7.10.1]
* IGF1R (104402233): insulin-like growth factor 1 receptor [K05087; EC 2.7.10.1]
* KDR (104409530): vascular endothelial growth factor receptor 2 [K05098; EC 2.7.10.1]
* 104407420: LOW QUALITY PROTEIN: vascular endothelial growth factor receptor kdr-like [K05096; EC 2.7.10.1]
* FLT1 (104411674): vascular endothelial growth factor receptor 1 [K05096; EC 2.7.10.1]
* FLT4 (104413830): LOW QUALITY PROTEIN: vascular endothelial growth factor receptor 3 [K05097; EC 2.7.10.1]
* MET (104410927): hepatocyte growth factor receptor [K05099; EC 2.7.10.1]
* EMP1 (104410484): epithelial membrane protein 1 [K26255]
* SRC (104407970): LOW QUALITY PROTEIN: proto-oncogene tyrosine-protein kinase Src [K05704; EC 2.7.10.2]
* ARHGAP35 (104409272): rho GTPase-activating protein 35 [K05732]
* ARHGAP5 (104410564): rho GTPase-activating protein 5 [K13709]
* RHOA (104401830): transforming protein RhoA [K04513]
* 104403821: rho-associated protein kinase 1-like [K04514; EC 2.7.11.39]
* ROCK2 (104399807): rho-associated protein kinase 2 [K17388; EC 2.7.11.39]
* MYL2 (104410426): myosin regulatory light chain 2, ventricular/cardiac muscle isoform [K10351]
* 104401860: myosin regulatory light chain 2B, cardiac muscle isoform [K12756]
* 104401263: myosin regulatory light chain 2, smooth muscle minor isoform isoform X1 [K12757]
* 104402613: myosin regulatory light chain 2, smooth muscle minor isoform isoform X1 [K12757]
* 104400687: LOW QUALITY PROTEIN: serine/threonine-protein phosphatase PP1-gamma catalytic subunit-like [K06269; EC 3.1.3.16]
* 104400689: serine/threonine-protein phosphatase PP1-alpha catalytic subunit [K06269; EC 3.1.3.16]
* PPP1CB (104411482): serine/threonine-protein phosphatase PP1-beta catalytic subunit [K06269; EC 3.1.3.16]
* PPP1R12A (104408102): protein phosphatase 1 regulatory subunit 12A [K06270]
* 104404715: protein phosphatase 1 regulatory subunit 12B-like [K12329]
* 104405076: LOW QUALITY PROTEIN: myosin light chain kinase, smooth muscle-like [K00907; EC 2.7.11.18]
* MYLK (104407141): myosin light chain kinase, smooth muscle isoform X1 [K00907; EC 2.7.11.18]
* MYLK3 (104407146): myosin light chain kinase 3 [K00907; EC 2.7.11.18]
* 104412795: LOW QUALITY PROTEIN: myosin light chain kinase 2, skeletal/cardiac muscle-like [K00907; EC 2.7.11.18]
* PIP5K1A (104404285): phosphatidylinositol 4-phosphate 5-kinase type-1 alpha [K00889; EC 2.7.1.68]
* PIP5K1B (104407458): phosphatidylinositol 4-phosphate 5-kinase type-1 beta [K00889; EC 2.7.1.68]
* PIP5K1C (104410052): phosphatidylinositol 4-phosphate 5-kinase type-1 gamma [K00889; EC 2.7.1.68]
* 104401036: actin, cytoplasmic 1 isoform X1 [K05692]
* 104405778: actin, cytoplasmic type 5-like isoform X1 [K05692]
* RASGRF1 (104413853): ras-specific guanine nucleotide-releasing factor 1 [K04349]
* 104408713: LOW QUALITY PROTEIN: calpain-2 catalytic subunit-like [K03853; EC 3.4.22.53]
* 104402220: alpha-actinin-1 isoform X1 [K05699]
* TLN2 (104403095): talin-2 [K06271]
* TLN1 (104404092): LOW QUALITY PROTEIN: talin-1 [K06271]
* FLNB (104406431): filamin-B [K27392]
* PXN (104402661): paxillin [K05760]
* ZYX (104410509): zyxin [K06273]
* VCL (104407370): vinculin [K05700]
* PARVA (104410562): alpha-parvin [K06275]
* PARVB (104412019): beta-parvin isoform X1 [K06275]
* PARVG (104412020): gamma-parvin [K06275]
* PDPK1 (104399731): 3-phosphoinositide-dependent protein kinase 1 [K06276; EC 2.7.11.1]
* 104404908: LOW QUALITY PROTEIN: RAC-beta serine/threonine-protein kinase-like [K04456; EC 2.7.11.1]
* 104405182: RAC-alpha serine/threonine-protein kinase [K04456; EC 2.7.11.1]
* 104408229: RAC-gamma serine/threonine-protein kinase-like [K04456; EC 2.7.11.1]
* 104409483: glycogen synthase kinase-3 beta [K03083; EC 2.7.11.26]
* CTNNB1 (104404954): catenin beta-1 [K02105]
* 104408442: protein kinase C alpha type [K02677; EC 2.7.11.13]
* 104405779: protein kinase C beta type [K19662; EC 2.7.11.13]
* PTK2 (104408133): focal adhesion kinase 1 [K05725; EC 2.7.10.2]
* PIK3CB (104399557): phosphatidylinositol 4,5-bisphosphate 3-kinase catalytic subunit beta isoform isoform X1 [K00922; EC 2.7.1.153]
* PIK3CD (104404492): phosphatidylinositol 4,5-bisphosphate 3-kinase catalytic subunit delta isoform [K00922; EC 2.7.1.153]
* PIK3CA (104408510): LOW QUALITY PROTEIN: phosphatidylinositol 4,5-bisphosphate 3-kinase catalytic subunit alpha isoform [K00922; EC 2.7.1.153]
* PIK3R3 (104403579): phosphatidylinositol 3-kinase regulatory subunit gamma [K02649]
* PIK3R1 (104410866): phosphatidylinositol 3-kinase regulatory subunit alpha isoform X1 [K02649]
* 104413180: LOW QUALITY PROTEIN: phosphatidylinositol 3-kinase regulatory subunit beta-like [K02649]
* PTEN (104412283): phosphatidylinositol 3,4,5-trisphosphate 3-phosphatase and dual-specificity protein phosphatase PTEN [K01110; EC 3.1.3.16, 3.1.3.48, 3.1.3.67]
* 104404637: LOW QUALITY PROTEIN: guanine nucleotide exchange factor VAV2-like [K05730]
* VAV3 (104408135): guanine nucleotide exchange factor VAV3 [K05730]
* 104400851: ras-related C3 botulinum toxin substrate 1-like [K04392]
* RAC2 (104412405): ras-related C3 botulinum toxin substrate 2 [K07860]
* RAC3 (104402957): ras-related C3 botulinum toxin substrate 3 [K07861]
* PAK1 (104409287): serine/threonine-protein kinase PAK 1 [K04409; EC 2.7.11.1]
* PAK2 (104410465): serine/threonine-protein kinase PAK 2 [K04410; EC 2.7.11.1]
* PAK3 (104403158): serine/threonine-protein kinase PAK 3 isoform X1 [K05733; EC 2.7.11.1]
* PAK5 (104405648): serine/threonine-protein kinase PAK 7 [K05736; EC 2.7.11.1]
* PAK6 (104407606): serine/threonine-protein kinase PAK 6 isoform X1 [K05735; EC 2.7.11.1]
* CDC42 (104409697): cell division control protein 42 homolog isoform X1 [K04393]
* 104408939: LOW QUALITY PROTEIN: breast cancer anti-estrogen resistance protein 1-like [K05726]
* CRK (104401293): adapter molecule crk [K04438]
* CRKL (104404444): crk-like protein [K04438]
* 104412106: dedicator of cytokinesis protein 1-like [K13708]
* RAPGEF1 (104413078): rap guanine nucleotide exchange factor 1 [K06277]
* RAP1A (104410007): ras-related protein Rap-1A [K04353]
* 104411965: ras-related protein Rap-1b-like [K07836]
* MAPK8 (104402014): mitogen-activated protein kinase 8 isoform X1 [K04440; EC 2.7.11.24]
* MAPK10 (104406818): mitogen-activated protein kinase 10 isoform X1 [K04440; EC 2.7.11.24]
* MAPK9 (104408146): mitogen-activated protein kinase 9 isoform X1 [K04440; EC 2.7.11.24]
* JUN (104401428): transcription factor AP-1 [K04448]
* BRAF (104405191): serine/threonine-protein kinase B-raf isoform X1 [K04365; EC 2.7.11.1]
* CAV1 (104409696): caveolin-1 [K06278]
* CAV2 (104402417): caveolin-2 [K12958]
* CAV3 (104399744): caveolin-3 [K12959]
* FYN (104406532): tyrosine-protein kinase Fyn isoform X1 [K05703; EC 2.7.10.2]
* SHC3 (104401767): SHC-transforming protein 3 [K17448]
* SHC4 (104411986): LOW QUALITY PROTEIN: SHC-transforming protein 4 [K17449]
* GRB2 (104407043): growth factor receptor-bound protein 2 isoform X1 [K04364]
* SOS2 (104408251): LOW QUALITY PROTEIN: son of sevenless homolog 2 [K03099]
* HRAS (104412858): GTPase HRas [K02833]
* RAF1 (104411647): RAF proto-oncogene serine/threonine-protein kinase isoform X1 [K04366; EC 2.7.11.1]
* MAP2K1 (104408199): dual specificity mitogen-activated protein kinase kinase 1 [K04368; EC 2.7.12.2]
* 104408030: LOW QUALITY PROTEIN: mitogen-activated protein kinase 1-like [K04371; EC 2.7.11.24]
* CCND2 (104410574): G1/S-specific cyclin-D2 [K10151]
* 104407973: LOW QUALITY PROTEIN: G1/S-specific cyclin-D3-like [K10152]
* 104406446: inhibitor of apoptosis protein-like [K16060]
* 104409037: E3 ubiquitin-protein ligase XIAP-like [K04725; EC 2.3.2.27]
* BCL2 (104401803): apoptosis regulator Bcl-2 [K02161]

Compounds on the reference map, across all species:
1-Phosphatidyl-D-myo-inositol 4,5-bisphosphate; Phosphatidylinositol-3,4,5-trisphosphate

Related pathways:
* MAPK signaling pathway; Cytokine-cytokine receptor interaction; Phosphatidylinositol signaling system; Cell cycle; Wnt signaling pathway; ECM-receptor interaction; Regulation of actin cytoskeleton
